Pathway: Secondary bile acid biosynthesis - Thalassovita mediterranea
KEGG pathway tmd00121
Organism: Thalassovita mediterranea (Prokaryotes > Bacteria > Alphaproteobacteria > Thalassovita)
Derived from the reference map by orthology, which does not show that the pathway is active here.
Class: Metabolism > Lipid metabolism

The secondary bile acids are derived from the primary bile acids by the enzymatic action of intestinal bacteria through the process of deconjugation and dehydroxylation. The secondary bile acids in humans include deoxycholic acid and lithocholic acid, formed from the 7alpha-dehydroxylation of cholic acid and chenodeoxycholic acid, respectively.

Genes:
* KUV46_00545: AMP-binding protein [K15868; EC 6.2.1.7]
